A KEGG organism pathway
Organism: Alosa sapidissima (American shad) (Eukaryotes > Animals > Fishes > other Teleostei)
Derived from the reference map by orthology, which does not show that the pathway is active here.

Interactions and regulation (reference wiring, genes placed by orthology)
The complex of 121711078 [WASF1] + abi2a/abi2b + brk1 + nckap1/nckap1l + cyfip1/cyfip2 activates arpc5b group (arpc5b, arpc4l, arpc4, arpc3, arpc1a, arpc1b, actr3b, actr2a, arpc2, zgc:86896, 121718945 [ARPC1A_B], 121697538 [ACTR3], 121685105 [ACTR2], zgc:101810).
arpc5b group activates actb2/121718942 [ACTB_G1].
wnt16 group (wnt16, wnt4, wnt4b, wnt1, wnt2ba, wnt2bb, wnt2, wnt5b, wnt5a, wnt6b, wnt7ba, wnt7aa, wnt7ab, wnt7bb, wnt10a, wnt11, wnt11f2, wnt9b, wnt9a, 121698908 [WNT6]) activates the complex of lrp6/lrp5 + fzd9b group (fzd9b, fzd9a, fzd10, fzd8a, fzd3a, fzd7a, fzd1, fzd4, fzd6, 121698570 [FZD1_7]).
The complex of lrp6/lrp5 + fzd9b group activates dvl1a.
dvl1a inhibits the complex of 121698716 [GSK3B] + axin1 group (axin1, axin2, 121718105 [AXIN1], 121718172 [AXIN2]) + apc2/apc.
cdh4 group (cdh4, cdh5, cdh12a, cdh15, cdh23, 121688644 [CDH12], 121723244 [CDH1]) dissociates from ctnnd1/ctnnd2b/ctnnd2a and ctnnb1/121695443 [CTNNB1].
ctnnb1/121695443 [CTNNB1] indirectly activates ctnnb1/121695443 [CTNNB1].
ctnnb1/121695443 [CTNNB1] dissociates from ctnna2/121695017 [CTNNA].
ctnnb1/121695443 [CTNNB1] activates the complex of lef1/tcf7 + ep300a/ep300b/crebbpa.
ctnna2/121695017 [CTNNA] inhibits chuk/ikbkb/ikbkg.
chuk/ikbkb/ikbkg activates nfkbiab/nfkbiaa by phosphorylation.
nfkbiab/nfkbiaa dissociates from nfkb1.
rock1/rock2a/121711536 [ROCK2] indirectly activates chuk/ikbkb/ikbkg.
121698716 [GSK3B] inhibits ctnnb1/121695443 [CTNNB1] by phosphorylation.
121709523 [PCDHA] inhibits ptk2ba/ptk2bb and ptk2aa/ptk2ab.
ptk2ba/ptk2bb inhibits rac1a group (rac1a, rac2, rac3b, rac3a, 121705277 [RAC1]).
ptk2ba/ptk2bb inhibits 121698716 [GSK3B] by phosphorylation.
rac1a group activates 121711078 [WASF1].
axin1 group activates the complex of 121698716 [GSK3B] + apc2/apc + csnk1a1.
ppp1r1b/121704980 [PPP1R1B] inhibits ppp1cc group (ppp1cc, ppp1caa, 121689655 [PPP1C], 121699917 [PPP1C], 121711319 [PPP1C]).
cdh4 group binds ctnnb1/121695443 [CTNNB1], jupa and ctnnd1/ctnnd2b/ctnnd2a.
cdh4 group activates egfra/erbb2/121688530 [EGFR], fgfr1b/121715218 [FGFR1], met, flt4/kdr, 121694719 [IGF1R]/121723688 [IGF1R] and pdgfra/pdgfrb/121709602 [PDGFRB].
ctnnd1/ctnnd2b/ctnnd2a activates arhgap35a/arhgap35b.
jupa binds ctnna2/121695017 [CTNNA].
ctnna2/121695017 [CTNNA] binds ajuba/limd1a/121682239 [AJUBA], actb2/121718942 [ACTB_G1] and vcla group (vcla, vclb, actn4, actn1, 121711202 [AF6]).
ctnna2/121695017 [CTNNA] activates the complex of wwc1 + nf2b/nf2a.
ajuba/limd1a/121682239 [AJUBA] indirectly activates the complex of tead3b group (tead3b, tead3a, tead1a, 121694051 [TEAD], 121724097 [TEAD]) + yap1.
ajuba/limd1a/121682239 [AJUBA] inhibits the complex of lats2/lats1 + 121679745 [MOB1].
The complex of lats2/lats1 + 121679745 [MOB1] inhibits the complex of tead3b group + yap1 by phosphorylation.
vcla group binds actb2/121718942 [ACTB_G1].
ctnnb1/121695443 [CTNNB1] binds ctnna2/121695017 [CTNNA].
wwc1 activates the complex of lats2/lats1 + 121679745 [MOB1].
nf2b/nf2a activates sav1.
sav1 activates lats2/lats1 by phosphorylation.
pcdh1b group (pcdh1b, pcdh7b, pcdh20l, pcdh11, pcdh20, pcdh1a, pcdh7a, 121698355 [PCDHD1]) inhibits ppp1cc group and ctnnb1/121695443 [CTNNB1].
pcdh19 group (pcdh19, pcdh18b, pcdh10b, pcdh12, pcdh8.2, pcdh17, pcdh8.1, pcdh18a, pcdh10a, si:ch73-233f7.1, 121698933 [PCDH12_17_18], 121699039 [PCDH12_17_18], 121709521 [PCDH12_17_18]) indirectly activates the complex of 121698716 [GSK3B] + apc2/apc + csnk1a1.
pcdh19 group activates taok1a group (taok1a, taok2b, taok1b, taok3a).
mapk14b group (mapk14b, mapk13, mapk14a, mapk12a, 121697327 [P38], zgc:171775) activates the complex of pcdh19 group + taok1a group.
egfra/erbb2/121688530 [EGFR] indirectly activates rras2 group (rras2, rras, mrasb, hrasa, kras, nras, 121681466 [HRAS], zgc:55558).
rras2 group activates raf1b/raf1a.
raf1b/raf1a activates map2k1/map2k2b/map2k2a by phosphorylation.
map2k1/map2k2b/map2k2a activates mapk3/mapk1 by phosphorylation.
pcdh19 group binds gabrr2a group (gabrr2a, gabra5, gabra4, gabra2a, gabra6a, gabra6b, gabra1, gabrb3, gabrb1, gabrb2a, gabrg1, gabrg2, gabrz, gabrb4, 121687839 [GABRR], 121681926 [GABRA], 121695939 [GABRA], 121698120 [GABRA], 121698119 [GABRB], 121709834 [GABRB], 121678330 [GABRG], 121698919 [GABRG]) and the complex of 121711078 [WASF1] + abi2a/abi2b + brk1 + nckap1/nckap1l + cyfip1/cyfip2.
The complex of 121711078 [WASF1] + abi2a/abi2b + brk1 + nckap1/nckap1l + cyfip1/cyfip2 activates arpc5b group.
actb2/121718942 [ACTB_G1] indirectly activates gabrr2a group.
121698982 [ERBIN] inhibits shoc2.
shoc2 activates rras2 group.
pkp2 indirectly activates yap1.
pcdh15a binds cdh23.
cdh23 binds ush1c/ush1ga/121699695 [USH1G].
ush1c/ush1ga/121699695 [USH1G] binds myo1hb group (myo1hb, myo1cb, myo1ea, myo1g, myo1b, myo1d, myo1ha, myo1eb, myo1f, myo7aa, 121708785 [MYO1]).
cdh23 binds pcdh15a.
pcdh15a binds the complex of lhfpl3 group (lhfpl3, lhfpl4a, lhfpl4b, lhfpl5b, lhfpl2b, 121684389 [LHFPL], 121706527 [LHFPL], 121706530 [LHFPL], 121713977 [LHFPL], 121724597 [LHFPL]) + tmie + tmc6b group (tmc6b, tmc1, tmc2b, tmc4, 121679601 [TMC], 121679603 [TMC], 121682391 [TMC], 121705234 [TMC]) + cib2.
wnt16 group activates the complex of lrp6/lrp5 + fzd9b group.
The complex of lrp6/lrp5 + fzd9b group indirectly activates ctnnb1/121695443 [CTNNB1].
ctnnb1/121695443 [CTNNB1] activates the complex of lef1/tcf7 + ep300a/ep300b/crebbpa.
dsg2.1 binds the complex of pkp3b/pkp3a/pkp2 + dspa/121677597 [DSP] + jupa.
dsg2.1 indirectly activates gja1b/gja1a and scn3b group (scn3b, scn1ba, scn2b, scn4ba, scn5lab, 121696007 [SCN1B], si:ch211-225p5.8, 121708801 [SCN4B], 121719187 [SCN5A]).
The complex of pkp3b/pkp3a/pkp2 + dspa/121677597 [DSP] + jupa binds krt15 group (krt15, desma, desmb, si:ch211-243g18.2).
jupa inhibits ctnnb1/121695443 [CTNNB1].
dchs1b/dchs2/121684423 [DCHS1_2] binds 121694431 [FAT4].
121694431 [FAT4] binds amotl2a, the complex of 121690324 [MPDZ]/si:dkey-92j12.5 + pals1b/121692895 [MPP5] and rereb/rerea.
celsr3 group (celsr3, celsr2, celsr1a, celsr1b) binds the complex of celsr3 group + vangl2/121714916 [VANGL].
fat3a group (fat3a, fat2, fat1a, 121694398 [FAT1_3], 121708831 [FAT1_3]) binds rereb/rerea, abi2a group (abi2a, abi2b, nckap1, nckap1l, cyfip1, cyfip2, brk1, 121711078 [WASF1]) and enah/vaspb.
vangl2/121714916 [VANGL] activates prickle1b group (prickle1b, prickle2b, prickle3, prickle2a, prickle1a).
wnt5b group (wnt5b, wnt5a, wnt11, wnt11f2) activates the complex of celsr3 group + fzd9b group.
The complex of celsr3 group + fzd9b group activates the complex of dvl1a + ankrd6b.
The complex of dvl1a + ankrd6b activates daam1a/daam1b.
The complex of dvl1a + ankrd6b indirectly activates rac1a group.
rac1a group indirectly activates mapk10 group (mapk10, mapk8a, mapk8b, mapk9, 121694094 [JNK]).

Genes
wnt2ba (121706774): wingless-type MMTV integration site family, member 2 [K00182]
wnt2bb (121714092): wingless-type MMTV integration site family, member 2 [K00182]
wnt2 (121723797): wingless-type MMTV integration site family, member 2 [K00182]
wnt4 (121707726): wingless-type MMTV integration site family, member 4 [K00408]
wnt4b (121720779): wingless-type MMTV integration site family, member 4 [K00408]
wnt5b (121697571): wingless-type MMTV integration site family, member 5 [K00444]
wnt5a (121713519): wingless-type MMTV integration site family, member 5 [K00444]
121698908: wingless-type MMTV integration site family, member 6 [K00445]
wnt6b (121704046): wingless-type MMTV integration site family, member 6 [K00445]
wnt7ba (121696902): wingless-type MMTV integration site family, member 7 [K00572]
wnt7aa (121707623): wingless-type MMTV integration site family, member 7 [K00572]
wnt7ab (121713277): wingless-type MMTV integration site family, member 7 [K00572]
wnt7bb (121723539): wingless-type MMTV integration site family, member 7 [K00572]
wnt9b (121706036): wingless-type MMTV integration site family, member 9 [K01064]
wnt9a (121713596): wingless-type MMTV integration site family, member 9 [K01064]
wnt10a (121703991): wingless-type MMTV integration site family, member 10 [K01357]
wnt11 (121709922): wingless-type MMTV integration site family, member 11 [K01384]
wnt11f2 (121710059): wingless-type MMTV integration site family, member 11 [K01384]
wnt16 (121696998): wingless-type MMTV integration site family, member 16 [K01558]
apc2 (121678223): adenomatosis polyposis coli protein [K02085]
apc (121698352): adenomatosis polyposis coli protein [K02085]
121695443: catenin beta 1 [K02105]
ctnnb1 (121720352): catenin beta 1 [K02105]
axin1 (121704843): axin 1 [K02157]
121718105: axin 1 [K02157]
fzd3a (121712248): frizzled 3 [K02329]
dvl1a (121713709): segment polarity protein dishevelled homolog DVL-1 [K02353]
fzd4 (121683672): frizzled 4 [K02354]
fzd8a (121688992): frizzled 5/8 [K02375]
fzd6 (121720962): frizzled 6 [K02376]
fzd7a (121692935): frizzled 1/7 [K02432]
121698570: frizzled 1/7 [K02432]
fzd1 (121720446): frizzled 1/7 [K02432]
nfkb1 (121693825): nuclear factor NF-kappa-B p105 subunit [K02580]
tcf7 (121708542): transcription factor 7 [K02620]
121681466: GTPase HRas [K02833]
hrasa (121723566): GTPase HRas [K02833]
fzd9b (121684377): frizzled 9/10 [K02842]
fzd9a (121709569): frizzled 9/10 [K02842]
fzd10 (121715912): frizzled 9/10 [K02842]
lrp6 (121697257): low density lipoprotein receptor-related protein 5/6 [K03068]
lrp5 (121724055): low density lipoprotein receptor-related protein 5/6 [K03068]
121698716: glycogen synthase kinase-3 beta-like [K03083; EC 2.7.11.26]
wnt1 (121713749): wingless-type MMTV integration site family, member 1 [K03209]
121688530: epidermal growth factor receptor-like isoform X1 [K04361; EC 2.7.10.1]
egfra (121715361): (RefSeq) epidermal growth factor receptor [K04361; EC 2.7.10.1]
fgfr1b (121679958): (RefSeq) fibroblast growth factor receptor 1b isoform X1 [K04362; EC 2.7.10.1]
121715218: fibroblast growth factor receptor 1-A-like isoform X1 [K04362; EC 2.7.10.1]
pdgfra (121677847): (RefSeq) LOW QUALITY PROTEIN: platelet-derived growth factor receptor alpha [K04363; EC 2.7.10.1]
raf1b (121706911): (RefSeq) RAF proto-oncogene serine\/threonine-protein kinase isoform X1 [K04366; EC 2.7.11.1]
raf1a (121713629): (RefSeq) raf-1 proto-oncogene, serine\/threonine kinase a isoform X1 [K04366; EC 2.7.11.1]
map2k1 (121724009): (RefSeq) dual specificity mitogen-activated protein kinase kinase 1 isoform X1 [K04368; EC 2.7.12.2]
map2k2b (121709321): (RefSeq) dual specificity mitogen-activated protein kinase kinase 2b [K04369; EC 2.7.12.2]
map2k2a (121724971): (RefSeq) dual specificity mitogen-activated protein kinase kinase 2a [K04369; EC 2.7.12.2]
mapk3 (121699557): (RefSeq) mitogen-activated protein kinase 3 [K04371; EC 2.7.11.24]
mapk1 (121715086): (RefSeq) mitogen-activated protein kinase 1 [K04371; EC 2.7.11.24]
axin2 (121704996): axin 2 [K04385]
121718172: axin 2 [K04385]
rac1a (121700353): Ras-related C3 botulinum toxin substrate 1 [K04392]
121705277: Ras-related C3 botulinum toxin substrate 1 [K04392]
121695794: cell division control protein 42 [K04393]
cdc42 (121707727): cell division control protein 42 [K04393]
cdc42l (121720782): cell division control protein 42 [K04393]
taok1a (121683414): (RefSeq) serine\/threonine-protein kinase TAO1 [K04429; EC 2.7.11.1]
taok2b (121705895): (RefSeq) LOW QUALITY PROTEIN: serine\/threonine-protein kinase TAO2 [K04429; EC 2.7.11.1]
taok1b (121709981): (RefSeq) serine\/threonine-protein kinase TAO1 [K04429; EC 2.7.11.1]
taok3a (121716189): (RefSeq) serine\/threonine-protein kinase TAO3 [K04429; EC 2.7.11.1]
mapk10 (121680311): (RefSeq) mitogen-activated protein kinase 10 isoform X1 [K04440; EC 2.7.11.24]
mapk8a (121685064): (RefSeq) LOW QUALITY PROTEIN: mitogen-activated protein kinase 8 [K04440; EC 2.7.11.24]
121694094: mitogen-activated protein kinase 9-like isoform X1 [K04440; EC 2.7.11.24]
mapk8b (121705182): (RefSeq) mitogen-activated protein kinase 8 isoform X1 [K04440; EC 2.7.11.24]
mapk9 (121710097): (RefSeq) mitogen-activated protein kinase 9 isoform X1 [K04440; EC 2.7.11.24]
121697327: mitogen-activated protein kinase 11-like isoform X1 [K04441; EC 2.7.11.24]
mapk14b (121706510): (RefSeq) LOW QUALITY PROTEIN: mitogen-activated protein kinase 14B [K04441; EC 2.7.11.24]
mapk13 (121712871): (RefSeq) mitogen-activated protein kinase 13 isoform X1 [K04441; EC 2.7.11.24]
zgc:171775 (121713964): (RefSeq) STKc_p38 domain-containing protein [K04441; EC 2.7.11.24]
mapk14a (121714035): (RefSeq) mitogen-activated protein kinase 14A isoform X1 [K04441; EC 2.7.11.24]
mapk12a (121724418): (RefSeq) mitogen-activated protein kinase 12 isoform X1 [K04441; EC 2.7.11.24]
chuk (121685541): (RefSeq) inhibitor of nuclear factor kappa-B kinase subunit alpha [K04467; EC 2.7.11.10]
lef1 (121719638): lymphoid enhancer-binding factor 1 [K04492]
ep300a (121700534): (RefSeq) histone acetyltransferase p300 isoform X1 [K04498; EC 2.3.1.48]
ep300b (121706302): (RefSeq) LOW QUALITY PROTEIN: histone acetyltransferase p300 [K04498; EC 2.3.1.48]
crebbpa (121718147): (RefSeq) CREB-binding protein isoform X1 [K04498; EC 2.3.1.48]
psen1 (121692595): presenilin 1 [K04505; EC 3.4.23.-]
vangl2 (121690228): vang-like [K04510]
121714916: vang-like [K04510]
prickle1b (121697076): prickle [K04511]
prickle2b (121707616): prickle [K04511]
prickle3 (121713490): prickle [K04511]
prickle2a (121714172): prickle [K04511]
prickle1a (121724498): prickle [K04511]
daam1a (121693166): dishevelled associated activator of morphogenesis [K04512]
daam1b (121711521): dishevelled associated activator of morphogenesis [K04512]
rock1 (121710112): (RefSeq) rho-associated protein kinase 1 isoform X1 [K04514; EC 2.7.11.39]
psen2 (121718608): presenilin 2 [K04522; EC 3.4.23.-]
celsr1a (121697010): cadherin EGF LAG seven-pass G-type receptor 1 [K04600]
celsr1b (121723875): cadherin EGF LAG seven-pass G-type receptor 1 [K04600]
celsr2 (121707021): cadherin EGF LAG seven-pass G-type receptor 2 [K04601]
celsr3 (121713245): cadherin EGF LAG seven-pass G-type receptor 3 [K04602]
nfkbiab (121693004): NF-kappa-B inhibitor alpha [K04734]
nfkbiaa (121711053): NF-kappa-B inhibitor alpha [K04734]
scn5lab (121688293): voltage-gated sodium channel type V alpha [K04838]
121719187: voltage-gated sodium channel type V alpha [K04838]
121696007: voltage-gated sodium channel type I beta [K04845]
si:ch211-225p5.8 (121721111): voltage-gated sodium channel type I beta [K04845]
scn1ba (121721472): voltage-gated sodium channel type I beta [K04845]
scn2b (121684083): voltage-gated sodium channel type II beta [K04846]
scn3b (121688698): voltage-gated sodium channel type III beta [K04847]
scn4ba (121684082): voltage-gated sodium channel type IV beta [K04848]
121708801: voltage-gated sodium channel type IV beta [K04848]
erbb2 (121700463): (RefSeq) receptor tyrosine-protein kinase erbB-2 [K05083; EC 2.7.10.1]
121694719: insulin-like growth factor 1 receptor isoform X1 [K05087; EC 2.7.10.1]
121723688: insulin-like growth factor 1 receptor [K05087; EC 2.7.10.1]
pdgfrb (121681269): (RefSeq) platelet-derived growth factor receptor beta [K05089; EC 2.7.10.1]
121709602: platelet-derived growth factor receptor beta-like [K05089; EC 2.7.10.1]
flt4 (121694289): (RefSeq) vascular endothelial growth factor receptor 3 isoform X1 [K05097; EC 2.7.10.1]
kdr (121677878): (RefSeq) vascular endothelial growth factor receptor 2 isoform X1 [K05098; EC 2.7.10.1]
met (121723226): (RefSeq) hepatocyte growth factor receptor isoform X1 [K05099; EC 2.7.10.1]
ryk (121678013): (RefSeq) tyrosine-protein kinase RYK isoform X1 [K05128; EC 2.7.10.1]
gabra5 (121678171): gamma-aminobutyric acid receptor subunit alpha [K05175]
gabra4 (121681925): gamma-aminobutyric acid receptor subunit alpha [K05175]
121681926: gamma-aminobutyric acid receptor subunit alpha [K05175]
gabra2a (121693449): gamma-aminobutyric acid receptor subunit alpha [K05175]
gabra6a (121694109): gamma-aminobutyric acid receptor subunit alpha [K05175]
121695939: gamma-aminobutyric acid receptor subunit alpha [K05175]
121698120: gamma-aminobutyric acid receptor subunit alpha [K05175]
gabra6b (121709614): gamma-aminobutyric acid receptor subunit alpha [K05175]
gabra1 (121709625): gamma-aminobutyric acid receptor subunit alpha [K05175]
gabrb3 (121678170): gamma-aminobutyric acid receptor subunit beta [K05181]
gabrb1 (121692557): gamma-aminobutyric acid receptor subunit beta [K05181]
gabrb2a (121694103): gamma-aminobutyric acid receptor subunit beta [K05181]
121698119: gamma-aminobutyric acid receptor subunit beta [K05181]
121709834: gamma-aminobutyric acid receptor subunit beta [K05181]
121678330: gamma-aminobutyric acid receptor subunit gamma [K05186]
gabrg1 (121693685): gamma-aminobutyric acid receptor subunit gamma [K05186]
121698919: gamma-aminobutyric acid receptor subunit gamma [K05186]
gabrg2 (121709542): gamma-aminobutyric acid receptor subunit gamma [K05186]
gabrz (121700158): gamma-aminobutyric acid receptor subunit pi [K05189]
121687839: gamma-aminobutyric acid receptor subunit rho-3 [K05190]
gabrr2a (121693705): gamma-aminobutyric acid receptor subunit rho-2a isoform X1 [K05190]
gabrb4 (121695938): gamma-aminobutyric acid receptor subunit theta [K05192]
rereb (121706863): arginine-glutamic acid dipeptide repeats protein [K05628]
rerea (121713110): arginine-glutamic acid dipeptide repeats protein [K05628]
121723244: cadherin 1, type 1, E-cadherin [K05689]
ctnnd1 (121706208): catenin (cadherin-associated protein), delta 1 [K05690]
121695017: catenin alpha [K05691]
ctnna2 (121706411): catenin alpha [K05691]
actb2 (121704617): actin beta/gamma 1 [K05692]
121718942: actin beta/gamma 1 [K05692]
actn4 (121683566): actinin alpha 1/4 [K05699]
actn1 (121692866): actinin alpha 1/4 [K05699]
vcla (121685199): vinculin [K05700]
vclb (121699766): vinculin [K05700]
121711202: afadin [K05702]
ptk2aa (121695179): (RefSeq) protein tyrosine kinase 2aa isoform X1 [K05725; EC 2.7.10.2]
ptk2ab (121720486): (RefSeq) focal adhesion kinase 1 isoform X1 [K05725; EC 2.7.10.2]
arhgap35a (121683513): glucocorticoid receptor DNA-binding factor 1 [K05732]
arhgap35b (121708783): glucocorticoid receptor DNA-binding factor 1 [K05732]
enah (121711008): enabled [K05746]
cyfip1 (121677994): cytoplasmic FMR1 interacting protein [K05749]
cyfip2 (121694149): cytoplasmic FMR1 interacting protein [K05749]
nckap1 (121688075): NCK-associated protein 1 [K05750]
nckap1l (121707871): NCK-associated protein 1 [K05750]
abi2a (121694686): abl interactor 2 [K05751]
abi2b (121698538): abl interactor 2 [K05751]
brk1 (121707144): chromosome 3 open reading frame 10 [K05752]
121711078: WAS protein family, member 1 [K05753]
arpc5b (121678532): actin-related protein 2/3 complex subunit 5b [K05754]
arpc4l (121707092): actin related protein 2/3 complex, subunit 4 [K05755]
arpc4 (121707638): actin related protein 2/3 complex, subunit 4 [K05755]
arpc3 (121680723): actin related protein 2/3 complex, subunit 3 [K05756]
arpc1a (121704678): actin related protein 2/3 complex, subunit 1A/1B [K05757]
arpc1b (121704679): actin related protein 2/3 complex, subunit 1A/1B [K05757]
zgc:86896 (121705192): actin related protein 2/3 complex, subunit 1A/1B [K05757]
121718945: actin related protein 2/3 complex, subunit 1A/1B [K05757]
arpc2 (121696515): actin related protein 2/3 complex, subunit 2 [K05758]
ptk2ba (121693263): (RefSeq) protein-tyrosine kinase 2-beta isoform X1 [K05871; EC 2.7.10.2]
ptk2bb (121711447): (RefSeq) protein tyrosine kinase 2 beta, b [K05871; EC 2.7.10.2]
121692895: MAGUK p55 subfamily member 5 [K06091]
pals1b (121711360): MAGUK p55 subfamily member 5 [K06091]
121690324: multiple PDZ domain protein [K06095]
si:dkey-92j12.5 (121713469): multiple PDZ domain protein [K06095]
amotl2a (121678341): angiomotin like [K06104]
psenen (121720986): presenilin enhancer 2 [K06170]
ncstn (121717096): nicastrin [K06171]
zgc:114200 (121679908): gamma-secretase subunit APH-1 [K06172]
ppp1cc (121679722): (RefSeq) serine\/threonine-protein phosphatase PP1-gamma catalytic subunit A [K06269; EC 3.1.3.16]
121689655: serine\/threonine-protein phosphatase PP1-beta catalytic subunit [K06269; EC 3.1.3.16]
121699917: serine\/threonine-protein phosphatase alpha-2 isoform-like [K06269; EC 3.1.3.16]
ppp1caa (121705265): (RefSeq) protein phosphatase 1, catalytic subunit, alpha isozyme a [K06269; EC 3.1.3.16]
121711319: serine\/threonine-protein phosphatase PP1-beta catalytic subunit-like [K06269; EC 3.1.3.16]
vaspb (121683230): vasodilator-stimulated phosphoprotein [K06274]
cdh5 (121681977): cadherin 5, type 2, VE-cadherin [K06533]
121679745: MOB kinase activator 1B-like [K06685]
si:ch1073-396h14.1 (121677820): (RefSeq) disintegrin and metalloproteinase domain-containing protein 10 [K06704; EC 3.4.24.81]
adam10a (121694040): (RefSeq) disintegrin and metalloproteinase domain-containing protein 10 [K06704; EC 3.4.24.81]
121723405: disintegrin and metalloproteinase domain-containing protein 10-like [K06704; EC 3.4.24.81]
cdh4 (121707656): cadherin 4, type 1, R-cadherin [K06797]
121688644: cadherin 12, type 2, N-cadherin 2 [K06804]
cdh12a (121724451): cadherin 12, type 2, N-cadherin 2 [K06804]
cdh15 (121681902): cadherin 15, M-cadherin [K06809]
cdh23 (121684908): cadherin 23 [K06813]
ikbkb (121714982): (RefSeq) LOW QUALITY PROTEIN: inhibitor of nuclear factor kappa-B kinase subunit beta [K07209; EC 2.7.11.10]
ikbkg (121713703): inhibitor of nuclear factor kappa-B kinase subunit gamma [K07210]
gja1b (121712063): (RefSeq) gap junction alpha-1 protein [K07372]
gja1a (121721060): (RefSeq) gap junction alpha-1 protein [K07372]
dsg2.1 (121677662): desmoglein 2 [K07597]
si:ch211-243g18.2 (121680746): keratin, type I cytoskeletal 18 isoform X1 [K07604]
krt15 (121719779): keratin, type I cytoskeletal 15 [K07604]
desma (121696065): desmin [K07610]
desmb (121698553): desmin [K07610]
zgc:55558 (121705586): zgc:55558 [K07827]
kras (121723475): GTPase KRas isoform X1 [K07827]
nras (121713680): GTPase NRas [K07828]
rras2 (121681906): Ras-related protein R-Ras2 [K07830]
rras (121705812): Ras-related protein R-Ras2 [K07830]
mrasb (121698122): Ras-related protein M-Ras [K07831]
rac2 (121705394): Ras-related C3 botulinum toxin substrate 2 [K07860]
rac3b (121699630): Ras-related C3 botulinum toxin substrate 3 [K07861]
rac3a (121705193): Ras-related C3 botulinum toxin substrate 3 [K07861]
lats2 (121688709): (RefSeq) serine\/threonine-protein kinase LATS2 [K08791; EC 2.7.11.1]
lats1 (121711450): (RefSeq) serine\/threonine-protein kinase LATS1 isoform X1 [K08791; EC 2.7.11.1]
csnk1a1 (121694854): (RefSeq) casein kinase I isoform X1 [K08957; EC 2.7.11.1]
121694051: transcriptional enhancer factor [K09448]
tead3b (121706396): transcriptional enhancer factor [K09448]
tead3a (121712765): transcriptional enhancer factor [K09448]
tead1a (121723428): transcriptional enhancer factor [K09448]
121724097: transcriptional enhancer factor [K09448]
jupa (121719130): junction plakoglobin [K10056]
myo1hb (121680874): myosin I [K10356]
myo1cb (121684198): myosin I [K10356]
myo1ea (121694059): myosin I [K10356]
myo1g (121695432): myosin I [K10356]
myo1b (121699891): myosin I [K10356]
myo1d (121699929): myosin I [K10356]
121708785: myosin I [K10356]
myo1ha (121715709): myosin I [K10356]
myo1eb (121721086): myosin I [K10356]
myo1f (121724763): myosin I [K10356]
myo7aa (121683612): myosin VIIa [K10359]
121677597: desmoplakin [K10381]
dspa (121706030): desmoplakin [K10381]
pkp2 (121697595): plakophilin 2 [K12642]
121698982: erbb2-interacting protein [K12796]
121704980: protein phosphatase 1 regulatory subunit 1B [K15494]
ppp1r1b (121705452): protein phosphatase 1 regulatory subunit 1B [K15494]
121693683: 14-3-3 protein beta/theta/zeta [K16197]
ywhaz (121695886): 14-3-3 protein beta/theta/zeta [K16197]
ywhaba (121706439): 14-3-3 protein beta/theta/zeta [K16197]
ywhaqa (121711165): 14-3-3 protein beta/theta/zeta [K16197]
121712956: 14-3-3 protein beta/theta/zeta [K16197]
ywhabl (121720255): 14-3-3 protein beta/theta/zeta [K16197]
ywhah (121680919): 14-3-3 protein gamma/eta [K16198]
ywhag2 (121684273): 14-3-3 protein gamma/eta [K16198]
ywhag1 (121709852): 14-3-3 protein gamma/eta [K16198]
121709523: protocadherin alpha [K16493]
pcdh1b (121681130): protocadherin delta 1 [K16498]
pcdh7b (121689929): protocadherin delta 1 [K16498]
pcdh20l (121694378): protocadherin delta 1 [K16498]
pcdh11 (121694645): protocadherin delta 1 [K16498]
121698355: protocadherin delta 1 [K16498]
pcdh20 (121698863): protocadherin delta 1 [K16498]
pcdh1a (121709939): protocadherin delta 1 [K16498]
pcdh7a (121711237): protocadherin delta 1 [K16498]
pcdh19 (121694056): protocadherin 12/17/18, delta 2 [K16499, K28837]
si:ch73-233f7.1 (121694763): protocadherin 12/17/18, delta 2 [K16499]
pcdh18b (121694764): protocadherin 12/17/18, delta 2 [K16499]
pcdh10b (121694814): protocadherin 12/17/18, delta 2 [K16499]
pcdh12 (121694947): protocadherin 12/17/18, delta 2 [K16499]
121698933: protocadherin 12/17/18, delta 2 [K16499]
pcdh8.2 (121698977): protocadherin 12/17/18, delta 2 [K16499]
pcdh17 (121698980): protocadherin 12/17/18, delta 2 [K16499]
121699039: protocadherin 12/17/18, delta 2 [K16499]
pcdh8.1 (121700063): protocadherin 12/17/18, delta 2 [K16499]
121709521: protocadherin 12/17/18, delta 2 [K16499]
pcdh18a (121721187): protocadherin 12/17/18, delta 2 [K16499]
pcdh10a (121724523): protocadherin 12/17/18, delta 2 [K16499]
pcdh15a (121685404): protocadherin-15 [K16500]
fat3a (121683738): protocadherin Fat 1/3 [K16506]
fat2 (121694024): protocadherin Fat 1/3 [K16506]
121694398: protocadherin Fat 1/3 [K16506]
121708831: protocadherin Fat 1/3 [K16506]
fat1a (121711627): protocadherin Fat 1/3 [K16506]
121684423: protocadherin-16/23 [K16507]
dchs1b (121709538): protocadherin-16/23 [K16507]
dchs2 (121717810): protocadherin-16/23 [K16507]
121694431: protocadherin Fat 4 [K16669]
121682239: LIM domain-containing protein [K16682]
ajuba (121689743): LIM domain-containing protein [K16682]
limd1a (121721197): LIM domain-containing protein [K16682]
nf2b (121709560): merlin [K16684]
nf2a (121714863): merlin [K16684]
wwc1 (121709315): protein KIBRA [K16685]
sav1 (121693520): scaffold protein salvador [K16686]
yap1 (121684681): transcriptional coactivator YAP1 [K16687]
121685105: actin-related protein 2 [K17260]
zgc:101810 (121689446): actin-related protein 2 [K17260]
actr2a (121717899): actin-related protein 2 [K17260]
rock2a (121692803): (RefSeq) rho-associated protein kinase 2 isoform X1 [K17388; EC 2.7.11.39]
121711536: rho-associated protein kinase 2-like isoform X1 [K17388; EC 2.7.11.39]
actr3b (121688126): actin-related protein 3 [K18584]
121697538: actin-related protein 3 [K18584]
shoc2 (121718726): leucine-rich repeat protein SHOC2 [K19613]
ankrd6b (121710997): ankyrin repeat domain-containing protein 6 [K21435]
ush1c (121723464): harmonin [K21877]
121699695: Usher syndrome type-1G protein [K21878]
ush1ga (121705819): Usher syndrome type-1G protein [K21878]
tmc6b (121677435): (RefSeq) transmembrane channel-like protein 6b [K21988]
121679601: transmembrane channel-like protein 2-A isoform X1 [K21988]
121679603: transmembrane channel-like protein 2-A [K21988]
121682391: transmembrane channel-like protein 3 [K21988]
121705234: transmembrane channel-like protein 6 [K21988]
tmc1 (121714802): (RefSeq) transmembrane channel-like protein 1 [K21988]
tmc2b (121714803): (RefSeq) transmembrane channel-like protein 2-B isoform X1 [K21988]
tmc4 (121721273): (RefSeq) transmembrane channel-like protein 7 [K21988]
ctnnd2b (121678234): catenin delta-2 [K23491]
ctnnd2a (121688955): catenin delta-2 [K23491]
cib2 (121723748): calcium and integrin-binding protein 2 [K23837]
121684389: LHFPL tetraspan subfamily member 6 protein [K23893]
lhfpl3 (121697626): (RefSeq) LHFPL tetraspan subfamily member 3 protein [K23893]
121706527: LHFPL tetraspan subfamily member 5 protein-like [K23893]
121706530: LHFPL tetraspan subfamily member 5 protein-like isoform X1 [K23893]
lhfpl4a (121707740): (RefSeq) LHFPL tetraspan subfamily member 4 protein isoform X1 [K23893]
lhfpl4b (121713421): (RefSeq) LHFPL tetraspan subfamily member 3 protein [K23893]
121713977: LHFPL tetraspan subfamily member 4 protein-like [K23893]
lhfpl5b (121714038): (RefSeq) LHFPL tetraspan subfamily member 5b isoform X1 [K23893]
lhfpl2b (121715076): (RefSeq) LHFPL tetraspan subfamily member 2b [K23893]
121724597: LHFPL tetraspan subfamily member 3 protein-like [K23893]
tmie (121720621): (RefSeq) transmembrane inner ear expressed protein isoform X1 [K23907]
pkp3b (121694232): plakophilin 3 [K28841]
pkp3a (121723366): plakophilin 3 [K28841]

Name of this pathway: Cadherin signaling - Alosa sapidissima (American shad)
KEGG pathway asad04519
